MapMan bin: Cell cycle organisation > DNA replication > endoreduplication > somatic DNA topoisomerase VI complex > subunit TOP6B
Species: Asparagus officinalis
Database: MapMan bin assignment (PLAZA 5.0)
Identifier: 13.2.6.1.2
Parent bin: Cell cycle organisation > DNA replication > endoreduplication > somatic DNA topoisomerase VI complex

Genes assigned to this bin (2):
- evm.TU.AsparagusV1_01.217.V1.1
- evm.TU.AsparagusV1_07.911.V1.1
